Organism: Actinidia chinensis
Source: MapMan bin assignment (PLAZA 5.0)

Genes assigned to this bin (1):
- Actinidia02009

MapMan bin: Coenzyme metabolism > FMN/FAD biosynthesis > pyrimidine phosphatase (PyrP)
Identifier: 7.10.6
Parent bin: Coenzyme metabolism > FMN/FAD biosynthesis
